Riboflavin metabolism - Streptomyces ambofaciens
KEGG pathway samb00740
Organism: Streptomyces ambofaciens (Prokaryotes > Bacteria > Actinomycetota > Streptomyces)
Derived from the reference map by orthology, which does not show that the pathway is active here.
Class: Metabolism > Metabolism of cofactors and vitamins

Riboflavin biosynthesis, plants and bacteria, GTP => riboflavin/FMN/FAD (module M00125, partly present):
Step 1: GTP => 2,5-Diamino-6-(5-phospho-D-ribosylamino)pyrimidin-4(3H)-one. GTP + 4 H2O <=> Formate + 2,5-Diamino-6-(5-phospho-D-ribosylamino)pyrimidin-4(3H)-one + 2 Orthophosphate (R00425, EC 3.5.4.25). Catalysed by GTP cyclohydrolase II: ribA (SAM23877_6309); 3,4-dihydroxy 2-butanone 4-phosphate synthase / GTP cyclohydrolase II: ribBA (SAM23877_1502), ribA (SAM23877_6309).
Step 2: 2,5-Diamino-6-(5-phospho-D-ribosylamino)pyrimidin-4(3H)-one => 5-Amino-6-(5'-phosphoribosylamino)uracil. Reaction R03459. No gene is listed for this step.
Step 3: 5-Amino-6-(5'-phosphoribosylamino)uracil => 5-Amino-6-(5'-phospho-D-ribitylamino)uracil. Reaction R03458. No gene is listed for this step.
Step 4: 5-Amino-6-(5'-phospho-D-ribitylamino)uracil => 5-Amino-6-(1-D-ribitylamino)uracil. Reaction R07280. No gene is listed for this step.
Step 5: New starting compound: D-Ribulose 5-phosphate => L-3,4-Dihydroxybutan-2-one 4-phosphate. D-Ribulose 5-phosphate <=> L-3,4-Dihydroxybutan-2-one 4-phosphate + Formate (R07281, EC 4.1.99.12). Catalysed by 3,4-dihydroxy 2-butanone 4-phosphate synthase / GTP cyclohydrolase II: ribBA, ribA.
Step 6: 5-Amino-6-(1-D-ribitylamino)uracil + L-3,4-Dihydroxybutan-2-one 4-phosphate => 6,7-Dimethyl-8-(D-ribityl)lumazine. 5-Amino-6-(1-D-ribitylamino)uracil + L-3,4-Dihydroxybutan-2-one 4-phosphate <=> 6,7-Dimethyl-8-(D-ribityl)lumazine + 2 H2O + Orthophosphate (R04457, EC 2.5.1.78). Catalysed by 6,7-dimethyl-8-ribityllumazine synthase: ribH (SAM23877_1501).
Step 7: 6,7-Dimethyl-8-(D-ribityl)lumazine => Riboflavin. 2 6,7-Dimethyl-8-(D-ribityl)lumazine <=> Riboflavin + 5-Amino-6-(1-D-ribitylamino)uracil (R00066, EC 2.5.1.9). Catalysed by riboflavin synthase: ribE (SAM23877_1504).
Step 8: Riboflavin => FMN. ATP + Riboflavin <=> ADP + FMN (R00549, EC 2.7.1.26). Catalysed by riboflavin kinase / FMN adenylyltransferase: ribF (SAM23877_5433).
Step 9: FMN => FAD. ATP + FMN <=> Diphosphate + FAD (R00161, EC 2.7.7.2). Catalysed by riboflavin kinase / FMN adenylyltransferase: ribF.

Further reactions:
* Dimethylallyl phosphate + Reduced FMN => Prenylated FMNH2. Dimethylallyl phosphate + Reduced FMN <=> Prenylated FMNH2 + Orthophosphate (R11225, EC 2.5.1.129). Catalysed by flavin prenyltransferase: SAM23877_4306.
* FMN => Reduced FMN. Reduced FMN + NADP+ <=> FMN + NADPH + H+ (R05706, EC 1.5.1.38). Catalysed by FMN reductase: SAM23877_4261, ssuE (SAM23877_0959), ssuE (SAM23877_7200).
